Organism: Pectobacterium fontis. Proteins placed by automatic annotation (unreviewed entries).

Sub-pathway: D-fructose 6-phosphate from N-acetylneuraminate
Step 5 of 5: glucosamine-6-phosphate deaminase (EC 3.5.99.6). Genes: nagB (OI69_07850, A0A7V8L5M6)
  alpha-D-glucosamine 6-phosphate + H2O = beta-D-fructose 6-phosphate + NH4(+) [RHEA:12172]

Pathway: N-acetylneuraminate degradation (amino-sugar metabolism) in Pectobacterium fontis.
